One subsystem of EMBL GEMs Nioella sediminis JS7 11, a genome-scale metabolic model of Nioella sediminis JS7 11: 5 reactions and 3 genes.
The model file names no subsystems; reactions are grouped by the subsystem or pathway that their identifiers have in BiGG, VMH, KEGG or MetaCyc, so a group may be only a fragment of its pathway.

reaction | equation | compartment | EC | gene rule | PMID
Adenosine 5'-phosphosulfate reductase; | Adenosine 5'-phosphosulfate + Reduced thioredoxin → AMP + 2 H+ + Sulfite + Oxidized thioredoxin | cytosol | 1.8.4.10 | WP_083431409.1 | -
Thiosulfate Reductase | 2 Reduced glutathione + Thiosulfate ⇌ Oxidized glutathione + Hydrogen sulfide + Sulfite | cytosol | 2.8.1.3 | - | -
FMNH2 dependent monooxygenase | Reduced FMN + O2 + Taurine → Aminoacetaldehyde + FMN + H+ + H2O + Sulfite | cytosol | - | WP_071689348.1 | -
Aminoacetaldehyde oxidation | Aminoacetaldehyde + H2O + Nicotinamide adenine dinucleotide → Glycine + 2 H+ + Nicotinamide adenine dinucleotide - reduced | cytosol | - | WP_071689863.1 | -
Metanesulfonate reductase  NADPH2 | 3 H2O + 3 Nicotinamide adenine dinucleotide phosphate + Methanethiol ⇌ 4 H+ + Methanesulfonate + 3 Nicotinamide adenine dinucleotide phosphate - reduced | cytosol | 1.8.2.2 | - | -

Genes: WP_071689863.1, WP_083431409.1, WP_071689348.1

Subsystem: Sulfur metabolism